Cofactor and Prosthetic Group Biosynthesis in Amycolatopsis benzoatilytica AK 16 65
Subsystem of EMBL GEMs Amycolatopsis benzoatilytica AK 16 65, a genome-scale metabolic model of Amycolatopsis benzoatilytica AK 16 65. It holds 129 reactions and 131 genes.
The model file names no subsystems; reactions are grouped by the subsystem or pathway that their identifiers have in BiGG, VMH, KEGG or MetaCyc, so a group may be only a fragment of its pathway.

reaction | equation | compartment | EC | gene rule | PMID
4-amino-4-deoxychorismate synthase | Chorismate + L-Glutamine → 4-amino-4-deoxychorismate + L-Glutamate | cytosol | 2.6.1.85 | WP_020663541.1 and WP_020664722.1 | -
4-aminobenzoate synthase | 4-amino-4-deoxychorismate → 4-Aminobenzoate + H+ + Pyruvate | cytosol | 4.1.3.38 | WP_020658085.1 or WP_027928332.1 | -
Dihydropteroate synthase | 4-Aminobenzoate + 6-hydroxymethyl-dihydropterin pyrophosphate → Dihydropteroate + Diphosphate | cytosol | 2.5.1.15 | WP_020657435.1 or WP_020664251.1 | -
Dihydrofolate synthase | ATP + Dihydropteroate + L-Glutamate → ADP + 7,8-Dihydrofolate + H+ + Phosphate | cytosol | 6.3.2.17 | WP_020661001.1 | -
Dihydrofolate reductase | 7,8-Dihydrofolate + H+ + NADPH ⇌ NADP+ + 5,6,7,8-Tetrahydrofolate | cytosol | 1.5.1.3 | WP_020665140.1 | -
1-deoxy-D-xylulose 5-phosphate synthase | Glyceraldehyde 3-phosphate + H+ + Pyruvate → CO2 + 1-deoxy-D-xylulose 5-phosphate | cytosol | 2.2.1.7 | WP_020658012.1 | -
1-deoxy-D-xylulose reductoisomerase | 1-deoxy-D-xylulose 5-phosphate + H+ + NADPH → 2-C-methyl-D-erythritol 4-phosphate + NADP+ | cytosol | 1.1.1.267 | WP_020657541.1 | -
2-C-methyl-D-erythritol 4-phosphate cytidylyltransferase | 2-C-methyl-D-erythritol 4-phosphate + CTP + H+ → 4-(cytidine 5'-diphospho)-2-C-methyl-D-erythritol + Diphosphate | cytosol | 2.7.7.60 | WP_027927292.1 or WP_034287553.1 | -
4-(cytidine 5'-diphospho)-2-C-methyl-D-erythritol kinase | 4-(cytidine 5'-diphospho)-2-C-methyl-D-erythritol + ATP → 2-phospho-4-(cytidine 5'-diphospho)-2-C-methyl-D-erythritol + ADP + H+ | cytosol | 2.7.1.148 | WP_020664731.1 | -
2-C-methyl-D-erythritol 2,4-cyclodiphosphate synthase | 2-phospho-4-(cytidine 5'-diphospho)-2-C-methyl-D-erythritol → 2-C-methyl-D-erythritol 2,4-cyclodiphosphate + CMP | cytosol | 4.6.1.12 | WP_020664313.1 | -
2C-methyl-D-erythritol 2,4 cyclodiphosphate dehydratase | 2-C-methyl-D-erythritol 2,4-cyclodiphosphate + NADH → 1-hydroxy-2-methyl-2-(E)-butenyl 4-diphosphate + H2O + NAD+ | cytosol | - | WP_027927272.1 | -
1-hydroxy-2-methyl-2-(E)-butenyl 4-diphosphate reductase (dmpp) | H+ + 1-hydroxy-2-methyl-2-(E)-butenyl 4-diphosphate + NADH → Dimethylallyl diphosphate + H2O + NAD+ | cytosol | 1.17.1.2 | WP_020660415.1 or WP_020664935.1 or WP_034287388.1 | -
Dimethylallyltranstransferase | Dimethylallyl diphosphate + Isopentenyl diphosphate → Geranyl diphosphate + Diphosphate | cytosol | 2.5.1.1 | WP_020658527.1 | -
Geranyltranstransferase | Geranyl diphosphate + Isopentenyl diphosphate → Farnesyl diphosphate + Diphosphate | cytosol | 2.5.1.10 | WP_020657743.1 or WP_020664915.1 | -
Octaprenyl pyrophosphate synthase | Farnesyl diphosphate + 5 Isopentenyl diphosphate → All-trans-Octaprenyl diphosphate + 5 Diphosphate | cytosol | 2.5.1.90 | - | -
1,4-dihydroxy-2-naphthoate octaprenyltransferase | 1,4-Dihydroxy-2-naphthoate + All-trans-Octaprenyl diphosphate → 2-Demethylmenaquinone 8 + CO2 + H+ + Diphosphate | cytosol | - | WP_020662914.1 | -
S-adenosylmethione:2-demethylmenaquinone methyltransferase | 2-Demethylmenaquinone 8 + S-Adenosyl-L-methionine → S-Adenosyl-L-homocysteine + H+ + Menaquinone 8 | cytosol | - | WP_020660479.1 or WP_034288964.1 | -
Isopentenyl-diphosphate D-isomerase | Isopentenyl diphosphate ⇌ Dimethylallyl diphosphate | cytosol | 5.3.3.2 | WP_020659729.1 or WP_020663223.1 or WP_020664039.1 | -
1-hydroxy-2-methyl-2-(E)-butenyl 4-diphosphate reductase (ipdp) | H+ + 1-hydroxy-2-methyl-2-(E)-butenyl 4-diphosphate + NADH → H2O + Isopentenyl diphosphate + NAD+ | cytosol | 1.17.1.2 | WP_020660415.1 or WP_020664935.1 or WP_034287388.1 | -
Pyridoxine 5'-phosphate synthase | 1-deoxy-D-xylulose 5-phosphate + NAD+ + O-Phospho-4-hydroxy-L-threonine → CO2 + H+ + 2 H2O + NADH + Pyridoxine 5'-phosphate + Phosphate | cytosol | - | - | -
Pyridoxine 5'-phosphate oxidase | O2 + Pyridoxine 5'-phosphate → Hydrogen peroxide + Pyridoxal 5'-phosphate | cytosol | 1.4.3.5 | WP_020663557.1 or WP_020664507.1 | -
D-alanine transaminase | D-Alanine + Pyridoxal 5'-phosphate → Pyridoxamine 5'-phosphate + Pyruvate | cytosol | - | WP_020664235.1 | -
Hypothetical enyme | H2O + Pyridoxamine 5'-phosphate → Phosphate + Pyridoxamine | cytosol | 3.1.3.74 | WP_020664457.1 | -
Pyridoxamine 5'-phosphate oxidase | H2O + O2 + Pyridoxamine 5'-phosphate → Hydrogen peroxide + Ammonium + Pyridoxal 5'-phosphate | cytosol | 1.4.3.5 | WP_020664507.1 | -
Alanine transaminase | L-Alanine + Pyridoxal 5'-phosphate → Pyridoxamine 5'-phosphate + Pyruvate | cytosol | - | WP_020664235.1 | -
Pyridoxal 5-phosphate phosphatase | H2O + Pyridoxal 5'-phosphate → Phosphate + Pyridoxal | cytosol | 3.1.3.74 | WP_020663036.1 or WP_020664457.1 or WP_027928208.1 | -
Pyridoxal kinase | ATP + Pyridoxal → ADP + H+ + Pyridoxal 5'-phosphate | cytosol | 2.7.1.35 | - | -
Pyridoxine 5-phosphate phosphatase | H2O + Pyridoxine 5'-phosphate → Phosphate + Pyridoxine | cytosol | 3.1.3.74 | WP_020664457.1 | -
Thiazole phosphate synthesis | ATP + L-Cysteine + 1-deoxy-D-xylulose 5-phosphate + L-Tyrosine → 4-Methyl-5-(2-phosphoethyl)-thiazole + L-Alanine + AMP + CO2 + H+ + H2O + Diphosphate + 4-Hydroxy-benzyl alcohol | cytosol | - | WP_020664397.1 or WP_020664399.1 | -
Thiamine-phosphate diphosphorylase | 2-Methyl-4-amino-5-hydroxymethylpyrimidine diphosphate + 4-Methyl-5-(2-phosphoethyl)-thiazole + H+ → Diphosphate + Thiamin monophosphate | cytosol | 2.5.1.3 | WP_020664396.1 | -
Thiamine-phosphate kinase | ATP + Thiamin monophosphate → ADP + Thiamine diphosphate | cytosol | 2.7.4.16 | WP_020661824.1 or WP_034288908.1 | -
2-oxoglutarate decarboxylase | 2-Oxoglutarate + H+ + Thiamine diphosphate → CO2 + Succinate semialdehyde-thiamin diphosphate anion | cytosol | 4.1.1.71 | WP_020662911.1 | -
2-succinyl-6-hydroxy-2,4-cyclohexadiene 1-carboxylate synthase | Isochorismate + Succinate semialdehyde-thiamin diphosphate anion → 2-Succinyl-6-hydroxy-2,4-cyclohexadiene-1-carboxylate + Pyruvate + Thiamine diphosphate | cytosol | - | WP_020662911.1 | -
O-succinylbenzoate-CoA synthase | 2-Succinyl-6-hydroxy-2,4-cyclohexadiene-1-carboxylate → H2O + O-Succinylbenzoate | cytosol | 4.2.1.113 | WP_020664424.1 or WP_020664821.1 | -
O-succinylbenzoate-CoA ligase | ATP + CoA + O-Succinylbenzoate → AMP + Diphosphate + O-Succinylbenzoyl-CoA | cytosol | 6.2.1.26 | WP_020658647.1 or WP_020662913.1 | -
1,4-dihydroxy-2-napthoyl-CoA synthase | H+ + O-Succinylbenzoyl-CoA → 1,4-dihydroxy-2-napthoyl-CoA + H2O | cytosol | - | WP_020660974.1 | -
1,4-dihydroxy-2-napthoyl-CoA thioesterase | 1,4-dihydroxy-2-napthoyl-CoA + H2O → CoA + 1,4-Dihydroxy-2-naphthoate + H+ | cytosol | - | - | -
Naphthoate synthase | O-Succinylbenzoyl-CoA → CoA + 1,4-Dihydroxy-2-naphthoate | cytosol | 4.1.3.36 | WP_020660974.1 or WP_020662912.1 | -
Thiamin pyrophosphatase | H2O + Thiamine diphosphate → H+ + Phosphate + Thiamin monophosphate | cytosol | 3.6.1.15 | WP_027928271.1 | -
Gamma-glutamylcysteine synthetase | ATP + L-Cysteine + L-Glutamate → ADP + Gamma-L-Glutamyl-L-cysteine + H+ + Phosphate | cytosol | 6.3.2.2 | WP_020659392.1 | -
Glutathione synthetase | ATP + Gamma-L-Glutamyl-L-cysteine + Glycine → ADP + Reduced glutathione + H+ + Phosphate | cytosol | 6.3.2.3 | WP_020660796.1 | -
Glutathione oxidoreductase | Oxidized glutathione + H+ + NADPH ⇌ 2 Reduced glutathione + NADP+ | cytosol | 1.8.1.7 | WP_020657554.1 | -
Glutamyl-tRNA synthetase | ATP + L-Glutamate + TRNA (Glu) → AMP + L-Glutamyl-tRNA(Glu) + Diphosphate | cytosol | 6.1.1.24 | WP_020661642.1 | -
Glutamyl-tRNA reductase | L-Glutamyl-tRNA(Glu) + H+ + NADPH → L-Glutamate 1-semialdehyde + NADP+ + TRNA (Glu) | cytosol | 1.2.1.70 | WP_020662939.1 | -
Glutamate-1-semialdehyde aminotransferase | L-Glutamate 1-semialdehyde ⇌ 5-Amino-4-oxopentanoate | cytosol | 5.4.3.8 | WP_020659956.1 or WP_020662927.1 | -
Porphobilinogen synthase | 2 5-Amino-4-oxopentanoate → H+ + 2 H2O + Porphobilinogen | cytosol | 4.2.1.24 | WP_084470172.1 | -
Hydroxymethylbilane synthase | H2O + 4 Porphobilinogen → Hydroxymethylbilane + 4 Ammonium | cytosol | 4.3.1.8 | WP_020662938.1 | -
Uroporphyrinogen-III synthase | Hydroxymethylbilane → H2O + Uroporphyrinogen III | cytosol | 4.2.1.75 | WP_020662408.1 or WP_020662937.1 | -
Uroporphyrinogen methyltransferase | 2 S-Adenosyl-L-methionine + Uroporphyrinogen III → 2 S-Adenosyl-L-homocysteine + Dihydrosirohydrochlorin + H+ | cytosol | 2.1.1.107 | WP_020659849.1 | -
Sirohydrochlorin dehydrogenase (NAD) | Dihydrosirohydrochlorin + NAD+ → H+ + NADH + Sirohydrochlorin | cytosol | 1.3.1.76 | WP_020659849.1 | -
Sirohydrochlorin ferrochelatase | Fe2+ + Sirohydrochlorin → 3 H+ + Siroheme | cytosol | 4.99.1.4 | WP_020659849.1 | -
SHCHD3 | Dihydrosirohydrochlorin + NAD+ → H+ + NADH + Sirohydrochlorin 2 | cytosol | - | WP_020659849.1 | -
Uroporphyrinogen decarboxylase (uroporphyrinogen III) | 4 H+ + Uroporphyrinogen III → 4 CO2 + Coproporphyrinogen III | cytosol | 4.1.1.37 | WP_020658030.1 | -
Coproporphyrinogen oxidase (O2 required) | Coproporphyrinogen III + 2 H+ + O2 → 2 CO2 + 2 H2O + Protoporphyrinogen IX | cytosol | 1.3.3.3 | WP_020660940.1 | -
Protoporphyrinogen oxidase (aerobic) | 1.5 O2 + Protoporphyrinogen IX → 3 H2O + Protoporphyrin | cytosol | 1.3.3.4 | WP_020658031.1 or WP_020658451.1 | -
Ferrochelatase | Fe2+ + Protoporphyrin → 2 H+ + Protoheme | cytosol | 4.99.1.1 | WP_027927565.1 | -
O-Phospho-4-hydroxy-L-threonine:2-oxoglutarate aminotransferase | L-Glutamate + 2-Oxo-3-hydroxy-4-phosphobutanoate ⇌ 2-Oxoglutarate + O-Phospho-4-hydroxy-L-threonine | cytosol | 2.6.1.52 | WP_020664485.1 | -
4-Hydroxy-L-threonine synthase | H2O + O-Phospho-4-hydroxy-L-threonine → 4-Hydroxy-L-threonine + Phosphate | cytosol | 4.2.3.1 | WP_020657279.1 | -
4-Hydroxy-L-threonine kinase | 4-Hydroxy-L-threonine + ATP → ADP + H+ + O-Phospho-4-hydroxy-L-threonine | cytosol | 2.7.1 | - | -
S-adenosylmethione:2-demthylmenaquinole methyltransferase (menaquinone 8) | 2-Demethylmenaquinol 8 + S-Adenosyl-L-methionine → S-Adenosyl-L-homocysteine + H+ + Menaquinol 8 | cytosol | 2.1.1.163 | WP_020658638.1 or WP_020665008.1 or WP_034288964.1 | -
5-amino-6-(5-phosphoribosylamino)uracil reductase | 5-Amino-6-(5'-phosphoribosylamino)uracil + H+ + NADPH → 5-Amino-6-(5'-phosphoribitylamino)uracil + NADP+ | cytosol | 1.1.1.193 | WP_027927259.1 | -
Pyrimidine phosphatase | 5-Amino-6-(5'-phosphoribitylamino)uracil + H2O → 4-(1-D-Ribitylamino)-5-aminouracil + Phosphate | cytosol | 3.1.3.- | - | -
Riboflavin synthase | 4-(1-D-Ribitylamino)-5-aminouracil + 3,4-dihydroxy-2-butanone 4-phosphate → 6,7-Dimethyl-8-(1-D-ribityl)lumazine + 2 H2O + Phosphate | cytosol | 2.5.1.78 | WP_020658132.1 and WP_020658134.1 | -
Riboflavin synthase | 2 6,7-Dimethyl-8-(1-D-ribityl)lumazine → 4-(1-D-Ribitylamino)-5-aminouracil + Riboflavin | cytosol | 2.5.1.9 | WP_020658132.1 and WP_020658134.1 | -
Flavin reductase | H+ + NADPH + Riboflavin → NADP+ + Reduced riboflavin | cytosol | 1.5.1.41 | WP_020661403.1 | -
Flavin reductase (NAD) | H+ + NADH + Riboflavin → NAD+ + Reduced riboflavin | cytosol | 1.5.1.41 | WP_020661403.1 | -
Riboflavin kinase | ATP + Riboflavin → ADP + FMN + H+ | cytosol | 2.7.1.26 | WP_020657912.1 or WP_020663759.1 or WP_084470056.1 | -
FMN adenylyltransferase | ATP + FMN + H+ → FAD + Diphosphate | cytosol | 2.7.7.2 | WP_020657912.1 or WP_084470056.1 | -
FMN reductase | FMN + H+ + NADH → Reduced FMN + NAD+ | cytosol | 1.5.1.42 | WP_020657537.1 or WP_020659907.1 or WP_020661403.1 or WP_027928002.1 | -
FMN reductase | FMN + H+ + NADPH → Reduced FMN + NADP+ | cytosol | 1.5.1.39 | WP_020657537.1 or WP_020661403.1 or WP_027928002.1 | -
Aspartate 1-decarboxylase | L-Aspartate + H+ → Beta-Alanine + CO2 | cytosol | 4.1.1.15 | WP_020658066.1 or WP_020664260.1 | -
Pantothenate synthase | Beta-Alanine + ATP + (R)-Pantoate → AMP + H+ + (R)-Pantothenate + Diphosphate | cytosol | 6.3.2.1 | WP_020664259.1 | -
Pantothenate kinase | ATP + (R)-Pantothenate → D-4'-Phosphopantothenate + ADP + H+ | cytosol | 2.7.1.33 | WP_020663426.1 or WP_020664261.1 | -
Phosphopantothenate-cysteine ligase | D-4'-Phosphopantothenate + CTP + L-Cysteine → N-((R)-4-Phosphopantothenoyl)-L-cysteine + CMP + H+ + Diphosphate | cytosol | 6.3.2.5 | WP_020658118.1 | -
Phosphopantothenoylcysteine decarboxylase | N-((R)-4-Phosphopantothenoyl)-L-cysteine + H+ → CO2 + Pantetheine 4'-phosphate | cytosol | 4.1.1.36 | WP_020658118.1 | -
Pantetheine-phosphate adenylyltransferase | ATP + H+ + Pantetheine 4'-phosphate → Dephospho-CoA + Diphosphate | cytosol | 2.7.7.3 | WP_020661792.1 | -
Dephospho-CoA kinase | ATP + Dephospho-CoA → ADP + CoA + H+ | cytosol | 2.7.1.24 | WP_020660411.1 | -
L-aspartate oxidase | L-Aspartate + Fumarate → H+ + Iminoaspartate + Succinate | cytosol | 1.5.99 | WP_027927300.1 | -
Quinolinate synthase | Dihydroxyacetone phosphate + Iminoaspartate → 2 H2O + Phosphate + Quinolinate | cytosol | 2.5.1.72 | WP_020657669.1 | -
Nicotinate-nucleotide diphosphorylase (carboxylating) | 2 H+ + 5-Phospho-alpha-D-ribose 1-diphosphate + Quinolinate → CO2 + Nicotinate D-ribonucleotide + Diphosphate | cytosol | 2.4.2.19 | WP_020657671.1 | -
Biotin synthase | Dethiobiotin + 2 Sulfur ⇌ Biotin + Hydrogen sulfide | cytosol | 2.8.1.6 | WP_020658684.1 | -
Cobinamide adenyltransferase | ATP + Cobinamide + H+ ⇌ Adenosyl cobinamide + Inorganic triphosphate | cytosol | 2.5.1.17 | WP_020661322.1 | -
Cob(I)alamin adenosyltransferase | ATP + Cob(I)alamin + H+ ⇌ Adenosylcobalamin + Inorganic triphosphate | cytosol | 2.5.1.17 | WP_020661322.1 | -
Cobinamide adenyltransferase | ATP + Cobinamide + H2O → Adenosyl cobinamide + Phosphate + Diphosphate | cytosol | - | - | -
Cob(I)alamin adenosyltransferase | ATP + Cob(I)alamin + H2O → Adenosylcobalamin + Phosphate + Diphosphate | cytosol | 2.5.1.17 | - | -
3,4-Dihydroxy-2-butanone-4-phosphate synthase | D-Ribulose 5-phosphate → 3,4-dihydroxy-2-butanone 4-phosphate + Formate + H+ | cytosol | 4.1.99.12 | WP_020660151.1 | -
Erythrose 4-phosphate dehydrogenase | D-Erythrose 4-phosphate + H2O + NAD+ ⇌ 4-Phospho-D-erythronate + 2 H+ + NADH | cytosol | 1.2.1.72 | - | -
Erythronate 4-phosphate (4per) dehydrogenase | 4-Phospho-D-erythronate + NAD+ ⇌ H+ + NADH + 2-Oxo-3-hydroxy-4-phosphobutanoate | cytosol | 1.1.1.290 | - | -
FAD reductase | FAD + H+ + NADH → FADH2 + NAD+ | cytosol | 1.5.1.45 | WP_020661403.1 or WP_020664333.1 | -
Fe(III) reduction | FADH2 + 2 Fe3+ → FAD + 2 Fe2+ + 2 H+ | cytosol | - | WP_020661403.1 | -
ISC [2Fe-2S] Synthesis II | FADH2 + 2 Fe2+ + 2 IscS with bound sulfur + IscU with bound [2Fe-2S] cluster → FAD + 6 H+ + 2 IscS sulfur acceptor protein + IscU with two bound [2Fe-2S] clusters | cytosol | - | WP_020658180.1 and WP_020661895.1 | -
ISC Cysteine desulfuration | L-Cysteine + IscS sulfur acceptor protein → L-Alanine + IscS with bound sulfur | cytosol | - | WP_020661895.1 | -
ISC [2Fe-2S] regeneration | [2Fe-1S] desulfurated iron-sulfur cluster + IscS with bound sulfur + IscU scaffold protein → 4 H+ + IscS sulfur acceptor protein + IscU with bound [2Fe-2S] cluster | cytosol | - | WP_020658180.1 and WP_020661895.1 | -
ISC [2Fe-2S] Transfer | 4 H+ + IscU with bound [2Fe-2S] cluster → [2Fe-2S] iron-sulfur cluster + IscU scaffold protein | cytosol | - | WP_020658180.1 and WP_020661895.1 | -
Biotin synthase | [2Fe-2S] iron-sulfur cluster + S-Adenosyl-L-methionine + Dethiobiotin → [2Fe-1S] desulfurated iron-sulfur cluster + Biotin + 5'-Deoxyadenosine + H+ + L-Methionine | cytosol | - | - | -
5'-deoxyadenosine nuclosidase | 5'-Deoxyadenosine + H2O → 5'-deoxyribose + Adenine | cytosol | - | - | -
ISC [4Fe-4S] Reduction | FADH2 + 2 H+ + IscU with two bound [2Fe-2S] clusters → FAD + IscU with bound [4Fe-4S] cluster | cytosol | - | WP_020658180.1 or (WP_020658180.1 and WP_020661895.1) | -
ISC [4Fe-4S] Transfer | 4 H+ + IscU with bound [4Fe-4S] cluster → [4Fe-4S] iron-sulfur cluster + IscU scaffold protein | cytosol | - | WP_020658180.1 and WP_020661895.1 | -
Lipoate synthase | [4Fe-4S] iron-sulfur cluster + 2 S-Adenosyl-L-methionine + H+ + NAD+ + Octanoate (protein bound) → [2Fe-2S] iron-sulfur cluster + 2 5'-Deoxyadenosine + 2 Fe2+ + Lipoate (protein bound) + 2 L-Methionine + NADH | cytosol | - | WP_027927284.1 | -
Glutathione hydralase (periplasmic) | Reduced glutathione + H2O → Cys-Gly + L-Glutamate | periplasm | 3.4.19, 3.4.19.13 | WP_020663246.1 | -
GTP cyclohydrolase I | GTP + H2O → 2-Amino-4-hydroxy-6-(erythro-1,2,3-trihydroxypropyl)dihydropteridine triphosphate + Formate + H+ | cytosol | 3.5.4.16 | WP_020657899.1 or WP_020664250.1 | -
Dihydroneopterin triphosphate pyrophosphatase | 2-Amino-4-hydroxy-6-(erythro-1,2,3-trihydroxypropyl)dihydropteridine triphosphate + H2O → Dihydroneopterin monophosphate + H+ + Diphosphate | cytosol | 3.6.1.67 | WP_020660595.1 or WP_020662439.1 or WP_020663054.1 or WP_027928271.1 | -
Dihydroneopterin monophosphate dephosphorylase | Dihydroneopterin monophosphate + H2O → Dihydroneopterin + Phosphate | cytosol | 3.6.1.- | WP_020657844.1 or WP_020658130.1 or WP_020660595.1 or WP_020663054.1 or WP_027928271.1 | -
Dihydroneopterin aldolase reversible | Dihydroneopterin ⇌ 6-hydroxymethyl dihydropterin + Glycolaldehyde | cytosol | 4.1.2.25 | WP_020664252.1 | -
6-hydroxymethyl-dihydropterin pyrophosphokinase | 6-hydroxymethyl dihydropterin + ATP → 6-hydroxymethyl-dihydropterin pyrophosphate + AMP + H+ | cytosol | 2.7.6.3 | - | -
GTP diphosphokinase | ATP + GTP → AMP + Guanosine 3'-diphosphate 5'-triphosphate + H+ | cytosol | 2.7.6.5 | WP_027927658.1 | -
Guanosine 3'-diphosphate 5'-triphosphate 3'-diphosphatase | Guanosine 3'-diphosphate 5'-triphosphate + H2O → GTP + Diphosphate | cytosol | 3.1.7.2 | WP_020664760.1 | -
Guanosine-5'-triphosphate,3'-diphosphate diphosphatase | Guanosine 3'-diphosphate 5'-triphosphate + H2O → H+ + Phosphate + Guanosine 3',5'-bis(diphosphate) | cytosol | 3.6.1.40 | WP_020660610.1 or WP_027927588.1 | -
Guanosine-3',5'-bis(diphosphate) 3'-diphosphatase | H2O + Guanosine 3',5'-bis(diphosphate) → GDP + Diphosphate | cytosol | 3.1.7.2 | WP_020664760.1 | -
Hydroxymethylpyrimidine kinase (ATP) | 4-Amino-5-hydroxymethyl-2-methylpyrimidine + ATP → 4-Amino-2-methyl-5-phosphomethylpyrimidine + ADP + H+ | cytosol | 2.7.1.49 | WP_020664406.1 | -
Phosphomethylpyrimidine kinase | 4-Amino-2-methyl-5-phosphomethylpyrimidine + ATP → 2-Methyl-4-amino-5-hydroxymethylpyrimidine diphosphate + ADP | cytosol | 2.7.4.7 | WP_020664406.1 | -
2-Methyl-4-amino-5-hydroxymethylpyrimidine diphosphatase | 2-Methyl-4-amino-5-hydroxymethylpyrimidine diphosphate + H2O → 4-Amino-2-methyl-5-phosphomethylpyrimidine + H+ + Phosphate | cytosol | - | WP_020663036.1 or WP_027928271.1 | -
Isochorismate synthase | Chorismate ⇌ Isochorismate | cytosol | 5.4.4.2 | WP_020664543.1 | -
Isochorismatase | H2O + Isochorismate → 2,3-Dihydro-2,3-dihydroxybenzoate + Pyruvate | cytosol | 3.3.2.1 | - | -
2,3-dihydro-2,3-dihydroxybenzoate dehydrogenase | 2,3-Dihydro-2,3-dihydroxybenzoate + NAD+ ⇌ 2,3-Dihydroxybenzoate + H+ + NADH | cytosol | 1.3.1.28 | WP_020659217.1 or WP_020664778.1 or WP_051124754.1 | -
2,3-dihydroxybenzoate adenylate synthase | 2,3-Dihydroxybenzoate + ATP + H+ → (2,3-Dihydroxybenzoyl)adenylate + Diphosphate | cytosol | 2.7.7.58 | WP_020658824.1 or WP_020659618.1 | -
Enterochelin synthase | 3 (2,3-Dihydroxybenzoyl)adenylate + 3 L-seryl-AMP → 6 AMP + Enterochelin + 9 H+ | cytosol | - | WP_020665018.1 | -
2,3-dihydroxybenzoate adenylate synthase | 2,3-Dihydroxybenzoate + ATP → (2,3-Dihydroxybenzoyl)adenylate + Diphosphate | cytosol | 2.7.7.58 | WP_020659618.1 | -
Lipoyl(octanoyl) transferase | H+ + Octanoyl-ACP (n-C8:0ACP) → Acyl carrier protein + Octanoate (protein bound) | cytosol | - | WP_027927286.1 | -
3-methyl-2-oxobutanoate hydroxymethyltransferase | 3-Methyl-2-oxobutanoate + H2O + 5,10-Methylenetetrahydrofolate → 2-Dehydropantoate + 5,6,7,8-Tetrahydrofolate | cytosol | 2.1.2.11 | WP_020662333.1 | -
2-dehydropantoate 2-reductase | 2-Dehydropantoate + H+ + NADPH → NADP+ + (R)-Pantoate | cytosol | 1.1.1.169 | WP_020659791.1 or WP_020663039.1 | -
NAD diphosphatase | H2O + NAD+ → AMP + 2 H+ + NMN | cytosol | 3.6.1.9 | WP_020662382.1 or WP_027927937.1 | -
Nicotinamide-nucleotide adenylyltransferase | ATP + H+ + NMN → NAD+ + Diphosphate | cytosol | 2.7.7.18 | WP_020662439.1 | -
NAD kinase | ATP + NAD+ → ADP + H+ + NADP+ | cytosol | 2.7.1.23 | WP_020660330.1 or WP_027927426.1 | -
NAD nucleosidase | H2O + NAD+ → ADPribose + H+ + Nicotinamide | cytosol | 3.5.1.- | - | -
Nicotinamidase | H2O + Nicotinamide → Nicotinate + Ammonium | cytosol | 3.5.1.19 | WP_020657342.1 or WP_020660500.1 or WP_020661573.1 or WP_020661628.1 | -
NAD synthase (nh3) | ATP + Deamino-NAD+ + Ammonium → AMP + H+ + NAD+ + Diphosphate | cytosol | 6.3.1.5 | WP_020662328.1 | -
Ribosylnicotinamide kinase | ATP + N Ribosylnicotinamide C11H15N2O5 → ADP + H+ + NMN | cytosol | 2.7.1.22 | WP_020664144.1 | -
(L-seryl)adenylate synthase | ATP + H+ + L-Serine ⇌ Diphosphate + L-seryl-AMP | cytosol | - | WP_020657370.1 | -

Genes: WP_020663036.1, WP_027928271.1, WP_020657279.1, WP_020658085.1, WP_027928332.1, WP_020663541.1, WP_020664722.1, WP_020664235.1, WP_020658638.1, WP_020665008.1, WP_034288964.1, WP_020660479.1, WP_027927259.1, WP_020658066.1, WP_020664260.1, WP_027927300.1, WP_020658684.1, WP_020661322.1, WP_020664731.1, WP_020660940.1, WP_020660151.1, WP_020659217.1, WP_020664778.1, WP_051124754.1, WP_020658824.1, WP_020659618.1, WP_020665140.1, WP_020661001.1, WP_020662914.1, WP_020660974.1, WP_020664252.1, WP_020657435.1, WP_020664251.1, WP_020658527.1, WP_020660415.1, WP_020664935.1, WP_034287388.1, WP_020657844.1, WP_020658130.1, WP_020660595.1, WP_020663054.1, WP_020662439.1, WP_020660411.1, WP_020659791.1, WP_020663039.1, WP_020657541.1, WP_020658012.1, WP_020665018.1, WP_020661403.1, WP_020664333.1, WP_027927565.1, WP_020657912.1, WP_084470056.1, WP_020657537.1, WP_020659907.1, WP_027928002.1, WP_020659956.1, WP_020662927.1, WP_020664760.1, WP_020659392.1, WP_020662939.1, WP_020661642.1, WP_020657743.1, WP_020664915.1, WP_020657554.1, WP_020663246.1, WP_020660796.1, WP_020657899.1, WP_020664250.1, WP_020660610.1, WP_027927588.1, WP_027927658.1, WP_020662938.1, WP_020664406.1, WP_020664457.1, WP_020658180.1, WP_020661895.1, WP_020664543.1, WP_020659729.1, WP_020663223.1, WP_020664039.1, WP_027927286.1, WP_027927284.1, WP_027927272.1, WP_020664313.1, WP_027927292.1, WP_034287553.1, WP_020662333.1, WP_020662382.1, WP_027927937.1, WP_020660330.1, WP_027927426.1, WP_020662328.1, WP_020657342.1, WP_020660500.1, WP_020661573.1, WP_020661628.1, WP_020657671.1, WP_020662912.1, WP_020664485.1, WP_020662911.1, WP_020664259.1, WP_020663557.1, WP_020664507.1, WP_020663426.1, WP_020664261.1, WP_084470172.1, WP_020658118.1, WP_020658031.1, WP_020658451.1, WP_020661792.1, WP_027928208.1, WP_020657669.1, WP_020663759.1, WP_020658132.1, WP_020658134.1, WP_020664144.1, WP_020657370.1, WP_020659849.1, WP_020658647.1, WP_020662913.1, WP_020664424.1, WP_020664821.1, WP_020664397.1, WP_020664399.1, WP_020661824.1, WP_034288908.1, WP_020664396.1, WP_020662408.1, WP_020662937.1, WP_020658030.1